MapMan bin: RNA processing > pre-mRNA splicing > spliceosome-associated non-snRNP factor activities > splicing regulatory kinase (PRP4K)
Species: Aquilegia oxysepala
Database: MapMan bin assignment (PLAZA 5.0)
Identifier: 16.2.6.8
Parent bin: RNA processing > pre-mRNA splicing > spliceosome-associated non-snRNP factor activities

Genes assigned to this bin (2):
- Aqoxy3G00326
- Aqoxy5G04205
